110505.10 (emmamglass/ProbioticsAndWomensHealth): Pyrimidine metabolism
Organism: Mycobacterium heckeshornense
43 reactions and 55 genes.
The model file names no subsystems; reactions are grouped by the subsystem or pathway that their identifiers have in BiGG, VMH, KEGG or MetaCyc, so a group may be only a fragment of its pathway.
The model names genes by KEGG entries, such as ruk:A4V00_00475. These are probably homologs, not this organism's own genes.

1. P1,P4-Bis(5'-Uridyl)-Tetraphosphate Uridylohydrolase, EC 3.6.1.17
   UppppU + H2O => UTP + UMP + H+  (cytosol)
   Genes: ruk:A4V00_00475

2. CTP synthase, EC 6.3.4.2
   H2O + ATP + L-Glutamine + UTP => CTP + ADP + Phosphate + L-Glutamate + 2 H+  (cytosol)
   Genes: mxe:MYXE_26670

3. ATP:CDP phosphotransferase, EC 2.7.4.6
   ATP + CDP <=> ADP + CTP  (cytosol)
   Genes: mxe:MYXE_18200

4. CTP aminohydrolase, EC 3.5.4.13
   H2O + CTP + H+ <=> NH3 + UTP  (cytosol)
   Genes: mxe:MYXE_44980

5. Utp:Ammonia Ligase (Adp-Forming), EC 6.3.4.2
   ATP + NH3 + UTP => ADP + Phosphate + CTP + 2 H+  (cytosol)
   Genes: mxe:MYXE_26670

6. ATP:UDP phosphotransferase, EC 2.7.4.6
   ATP + UDP <=> ADP + UTP  (cytosol)
   Genes: mxe:MYXE_18200

7. Rxnqt-4150, EC 3.1.3.5
   H2O + UMP => Uridine + Phosphate  (cytosol)
   Genes: bana:BARAN1_0251

8. Cytidine Deaminase, EC 3.5.4.5
   H2O + H+ + Cytidine <=> NH3 + Uridine  (cytosol)
   Genes: mxe:MYXE_37870

9. Ump Kinase, EC 2.7.4.14, 2.7.4.22, 2.7.4.4
   ATP + H+ + UMP <=> ADP + UDP  (cytosol)
   Genes: mxe:MYXE_26590 or mxe:MYXE_32720

10. 3-Hydroxypropionate:Nadp+ Oxidoreductase, EC 1.1.1.-, 1.1.1.298
   Hydracrylic acid + NADP <=> 3-Oxopropanoate + NADPH + H+  (cytosol)
   Genes: phs:C2L64_30520 or ksd:KS2013_198 or gba:J421_2815 or afo:Afer_1363

11. 5'-Nucleotidase (Dcmp), EC 3.1.3.-, 3.1.3.5
   dCMP + H2O => Deoxycytidine + Phosphate  (cytosol)
   Genes: bana:BARAN1_0251

12. Deoxycytidine aminohydrolase, EC 3.5.4.14, 3.5.4.5
   H2O + H+ + Deoxycytidine <=> NH3 + Deoxyuridine  (cytosol)
   Genes: mxe:MYXE_37870

13. deoxyuridine:orthophosphate 2-deoxy-D-ribosyltransferase, EC 2.4.2.1, 2.4.2.23, 2.4.2.3
   Phosphate + Deoxyuridine <=> Uracil + deoxyribose-1-phosphate  (cytosol)
   Genes: mxe:MYXE_37860 or mxe:MYXE_37780

14. UMP diphosphorylase, EC 2.4.2.9
   Uracil + PRPP => PPi + H+ + UMP  (cytosol)
   Genes: mxe:MYXE_29320 or mxe:MYXE_37800

15. Uracil,Fmnh2:Oxygen Oxidoreductase (Uracil Hydroxylating, Ring-Opening), EC 1.14.99.46
   O2 + Uracil + FMNH2 => (2Z)-3-(carbamoylamino)prop-2-eneperoxoic acid + FMN  (cytosol)
   Genes: nog:GKE62_04895 or avi:Avi_7126 or psea:WY02_01035 or sald:FVA74_02570 or yew:CH47_1382

16. (Z)-3-ureidoacrylate-peracid amidohydrolase, EC 3.5.1.-, 3.5.1.110
   (2Z)-3-(carbamoylamino)prop-2-eneperoxoic acid + H2O <=> (2Z)-3-aminoprop-2-eneperoxoic acid + Carbamate + H+  (cytosol)
   Genes: mhas:MHAS_03078 or cai:Caci_8742

17. Thymidine:Phosphate Deoxy-Alpha-D-Ribosyltransferase, EC 2.4.2.2, 2.4.2.4
   Phosphate + Thymidine <=> deoxyribose-1-phosphate + Thymine  (cytosol)
   Genes: mxe:MYXE_37860

18. Cytidine-5'-Monophosphate Phosphohydrolase, EC 3.1.3.5, 3.1.3.91
   CMP + H2O => Cytidine + Phosphate  (cytosol)
   Genes: bana:BARAN1_0251

19. Ureidoacrylate Amidohydrolase, EC 3.5.1.110
   (2Z)-3-(carbamoylamino)prop-2-enoate + H2O => (2Z)-3-aminoprop-2-enoate + H+ + Carbamate  (cytosol)
   Genes: mhas:MHAS_03078 or cai:Caci_8742

20. OPRT, EC 2.4.2.10
   Orotidylic acid + PPi + H+ <=> Orotate + PRPP  (cytosol)
   Genes: mxe:MYXE_44530 or pgv:SL003B_1898

21. (S)-dihydroorotate:quinone oxidoreductase, EC 1.3.5.2
   S-Dihydroorotate + Chinone <=> Orotate + Quinol  (cytosol)
   Genes: mxe:MYXE_22870

22. CARBPSYN-RXN, EC 6.3.5.5
   H2O + 2 ATP + L-Glutamine + H2CO3 => 2 ADP + Phosphate + L-Glutamate + 2 H+ + Carbamoylphosphate  (cytosol)
   Genes: mxe:MYXE_29290 or mxe:MYXE_29280 or haxi:HAALTHF_04080n

23. ASPCARBTRANS-RXN, EC 2.1.3.2
   L-Aspartate + Carbamoylphosphate => Phosphate + H+ + N-Carbamoyl-L-aspartate  (cytosol)
   Genes: mxe:MYXE_29310

24. Dihydroorotase, EC 3.5.2.3
   N-Carbamoyl-L-aspartate + H+ <=> H2O + S-Dihydroorotate  (cytosol)
   Genes: hale:G3A49_12085 or mnv:MNVI_36840

25. Dihydroorotate Dehydrogenase (Ambiguous), EC 1.3.3.1, 1.3.98.1
   S-Dihydroorotate + O2 => H2O2 + Orotate  (cytosol)
   Genes: rrz:CS378_13285

26. Cytidylate Kinase, EC 2.7.4.14, 2.7.4.25
   ATP + CMP + H+ <=> CDP + ADP  (cytosol)
   Genes: mxe:MYXE_26590

27. 2'-Deoxycytidine diphosphate:oxidized-thioredoxin 2'-oxidoreductase, EC 1.17.4.1
   CDP + trdrd <=> H2O + dCDP + trdox  (cytosol)
   Genes: mkn:MKAN_19005 or mnv:MNVI_30600 or mxe:MYXE_34560 or jpo:G7058_09485 or mxe:MYXE_46320 or mcx:BN42_20309

28. Cytidylate Kinase, EC 2.7.4.14, 2.7.4.25
   ATP + H+ + dCMP <=> dCDP + ADP  (cytosol)
   Genes: mxe:MYXE_26590

29. Dcdp Phosphotransferase, EC 2.7.4.6
   ATP + dCDP <=> dCTP + ADP  (cytosol)
   Genes: mxe:MYXE_18200

30. Dctp Deaminase, EC 3.5.4.13
   H2O + H+ + dCTP <=> NH3 + dUTP  (cytosol)
   Genes: mxe:MYXE_44980

31. Dutp Pyrophosphatase, EC 3.6.1.19, 3.6.1.23
   dUTP + H2O => PPi + 2 H+ + dUMP  (cytosol)
   Genes: gct:GC56T3_0826 or mhad:B586_14510 or mxe:MYXE_16700 or mxe:MYXE_13260

32. 5'-Nucleotidase (Dump), EC 3.1.3.5
   dUMP + H2O => Deoxyuridine + Phosphate  (cytosol)
   Genes: bana:BARAN1_0251

33. 5,10-Methylenetetrahydrofolate,Nadph:Dump C-Methyltransferase, EC 2.1.1.148
   5-10-Methylenetetrahydrofolate + dUMP + FADH2 <=> FAD + Tetrahydrofolate + dTMP  (cytosol)
   Genes: mxe:MYXE_31810

34. 5'-nucleotidase (dTMP), EC 3.1.3.35, 3.1.3.5
   dTMP + H2O => Thymidine + Phosphate  (cytosol)
   Genes: bana:BARAN1_0251

35. Thymidylate Kinase, EC 2.7.4.12, 2.7.4.13, 2.7.4.9
   ATP + H+ + dTMP <=> ADP + dTDP  (cytosol)
   Genes: mxe:MYXE_36900 or ace:Acel_1971

36. Dtdp Phosphotransferase, EC 2.7.4.6
   ATP + dTDP <=> ADP + TTP  (cytosol)
   Genes: mxe:MYXE_18200

37. ATP:dUMP phosphotransferase, EC 2.7.4.4, 2.7.4.9
   ATP + H+ + dUMP <=> ADP + dUDP  (cytosol)
   Genes: mxe:MYXE_36900 or ace:Acel_1971

38. 2'-Deoxyuridine 5'-diphosphate:oxidized-thioredoxin, EC 1.17.4.1
   UDP + trdrd <=> dUDP + H2O + trdox  (cytosol)
   Genes: mkn:MKAN_19005 or mnv:MNVI_30600 or mxe:MYXE_34560 or jpo:G7058_09485 or mxe:MYXE_46320 or mcx:BN42_20309

39. Dudp Phosphotransferase, EC 2.7.4.6
   ATP + dUDP <=> ADP + dUTP  (cytosol)
   Genes: mxe:MYXE_18200

40. Thioredoxin Reductase (Nadph), EC 1.6.4.5, 1.8.1.9
   NADPH + H+ + trdox <=> NADP + trdrd  (cytosol)
   Genes: mxe:MYXE_28560 or buq:AC233_08450 or ffa:FFWV33_10370 or nad:NCTC11293_04798 or mauu:NCTC10437_03774 or myn:MyAD_13165 or mxe:MYXE_48880

41. 5,10-Methylenetetrahydrofolate:dUMP C-methyltransferase, EC 2.1.1.45
   5-10-Methylenetetrahydrofolate + dUMP => dTMP + Dihydrofolate  (cytosol)
   Genes: mxe:MYXE_31840

42. ODCase, EC 4.1.1.23
   H+ + Orotidylic acid => CO2 + UMP  (cytosol)
   Genes: mnv:MNVI_36890

43. Atp:2'-Deoxy-5-Hydroxymethylcytidine-5'-Diphosphate Phosphotransferase, EC 2.7.4.6
   2'-Deoxy-5-hydroxymethylcytidine-5'-diphosphate + ATP <=> 2'-Deoxy-5-hydroxymethylcytidine-5'-triphosphate + ADP  (cytosol)
   Genes: mxe:MYXE_18200

Genes: ruk:A4V00_00475, phs:C2L64_30520, ksd:KS2013_198, gba:J421_2815, afo:Afer_1363, bana:BARAN1_0251, mxe:MYXE_29320, mxe:MYXE_37800, mhas:MHAS_03078, cai:Caci_8742, mxe:MYXE_44530, pgv:SL003B_1898, rrz:CS378_13285, mxe:MYXE_26670, mxe:MYXE_29290, mxe:MYXE_29280, haxi:HAALTHF_04080n, mxe:MYXE_26590, mxe:MYXE_32720, nog:GKE62_04895, avi:Avi_7126, psea:WY02_01035, sald:FVA74_02570, yew:CH47_1382, gct:GC56T3_0826, mhad:B586_14510, mxe:MYXE_16700, mxe:MYXE_13260, mxe:MYXE_28560, buq:AC233_08450, ffa:FFWV33_10370, nad:NCTC11293_04798, mauu:NCTC10437_03774, myn:MyAD_13165, mxe:MYXE_48880, hale:G3A49_12085, mnv:MNVI_36840, mxe:MYXE_37860, mxe:MYXE_37780, mxe:MYXE_37870, mkn:MKAN_19005, mnv:MNVI_30600, mxe:MYXE_34560, jpo:G7058_09485, mxe:MYXE_46320, mcx:BN42_20309, mnv:MNVI_36890, mxe:MYXE_31810, mxe:MYXE_36900, ace:Acel_1971, mxe:MYXE_18200, mxe:MYXE_44980, mxe:MYXE_29310, mxe:MYXE_31840, mxe:MYXE_22870